EMBL GEMs Geodermatophilus obscurus DSM 43160: Glutamate metabolism
Organism: Geodermatophilus obscurus DSM 43160
3 reactions and 4 genes.
The model file names no subsystems; reactions are grouped by the subsystem or pathway that their identifiers have in BiGG, VMH, KEGG or MetaCyc, so a group may be only a fragment of its pathway.

1. Glutamate dehydrogenase  NAD (GLUDxi), EC 1.4.1.4
   L-Glutamate + H2O + NAD+ -> 2-Oxoglutarate + H+ + NADH + Ammonium  (cytosol)
   Genes: WP_012948685.1

2. Glutamate dehydrogenase (NADP) (GLUDy), EC 1.4.1.4
   L-Glutamate + H2O + NADP+ <-> 2-Oxoglutarate + H+ + NADPH + Ammonium  (cytosol)
   Genes: WP_012950417.1

3. Glutamate synthase (NADPH) (GLUSy), EC 1.4.1.13
   2-Oxoglutarate + L-Glutamine + H+ + NADPH -> 2 L-Glutamate + NADP+  (cytosol)
   Genes: WP_012949247.1 and WP_012949248.1